RNA degradation - Pectobacterium aquaticum
KEGG pathway paqu03018
Organism: Pectobacterium aquaticum (Prokaryotes > Bacteria > Enterobacteria > Pectobacterium)
Derived from the reference map by orthology, which does not show that the pathway is active here.
Class: Genetic Information Processing > Folding, sorting and degradation

Genes:
  rppH (DMB82_0015935): RNA pyrophosphohydrolase [K08311; EC 3.6.1.-]
  rne (DMB82_0012130): ribonuclease E [K08300; EC 3.1.26.12]
  rhlB (DMB82_0019265): ATP-dependent RNA helicase RhlB [K03732; EC 5.6.2.7]
  eno (DMB82_0004505): phosphopyruvate hydratase [K01689; EC 4.2.1.11]
  pnp (DMB82_0003630): polyribonucleotide nucleotidyltransferase [K00962; EC 2.7.7.8]
  rhlE (DMB82_0012650): ATP-dependent RNA helicase RhlE [K11927; EC 5.6.2.7]
  rnr (DMB82_0004250): ribonuclease R [K12573; EC 3.1.13.1]
  DMB82_0003645: DEAD/DEAH family ATP-dependent RNA helicase [K05592; EC 5.6.2.7]
  recQ (DMB82_0019050): ATP-dependent DNA helicase RecQ [K03654; EC 5.6.2.4]
  rho (DMB82_0019255): transcription termination factor Rho [K03628]
  pfkA (DMB82_0000640): 6-phosphofructokinase [K00850; EC 2.7.1.11]
  DMB82_0011225: 6-phosphofructokinase [K00850; EC 2.7.1.11]
  dnaK (DMB82_0017470): molecular chaperone DnaK [K04043]
  groL (DMB82_0002615): chaperonin GroEL [K04077; EC 5.6.1.7]
  hfq (DMB82_0017785): RNA chaperone Hfq [K03666]
  ppk1 (DMB82_0006825): polyphosphate kinase 1 [K00937; EC 2.7.4.1]
  pcnB (DMB82_0005695): polynucleotide adenylyltransferase PcnB [K00970; EC 2.7.7.19]
